Carbohydrate-active enzymes of one genome, by CAZy family (locus or protein name [GenBank protein]).
Glycoside Hydrolases (GH) in 7 proteins; GlycosylTransferases (GT) in 22 proteins; Carbohydrate Esterases (CE) in 6 proteins

GH32 (1): NLL29_00675 [WKS30128.1]
GH76 (1): NLL29_03200 [WKS30570.1]
GH183 (1): NLL29_09945 [WKS29964.1]
GHnc (4): NLL29_08610 [WKS29738.1]; NLL29_00345 [WKS30074.1]; NLL29_08535 (fragment) [WKS29725.1]; NLL29_00130 [WKS30035.1]
GT2 (6): NLL29_05570 [WKS29200.1]; NLL29_05030 [WKS30892.1]; NLL29_04960 [WKS30878.1]; NLL29_07600 [WKS29559.1]; NLL29_08100 [WKS29648.1]; NLL29_04970 [WKS30880.1]
GT4 (5): NLL29_07710 [WKS29580.1]; NLL29_07400 [WKS30927.1]; NLL29_09340 [WKS29870.1]; NLL29_02330 [WKS30414.1]; NLL29_07210 (MshA) [WKS29497.1]
GT20 (1): NLL29_03590 [WKS30638.1]
GT28 (1): NLL29_06125 (MurG) [WKS29299.1]
GT39 (1): NLL29_00100 [WKS30970.1]
GT51 (2): NLL29_09175 [WKS29839.1]; NLL29_09755 [WKS29937.1]
GT53 (1): NLL29_04990 [WKS30884.1]
GT81 (1): NLL29_00660 [WKS30125.1]
GT85 (1): NLL29_04995 [WKS30885.1]
GT87 (1): NLL29_01095 (fragment) [WKS30202.1]
GT119 (2): NLL29_06120 [WKS29298.1]; NLL29_09255 [WKS29853.1]
CE1 (2): NLL29_07620 [WKS29563.1]; NLL29_07615 [WKS29562.1]
CE4 (1): NLL29_07185 [WKS29492.1]
CE9 (1): NLL29_06370 [WKS29344.1]
CE14 (2): NLL29_00610 [WKS30119.1]; NLL29_00395 (McA) [WKS30082.1]

Together, these records describe Corynebacterium pseudodiphtheriticum CP10.